One subsystem of AGORA2 Dorea formicigenerans ERR1203975, a genome-scale metabolic model of Dorea formicigenerans ERR1203975, version 2.01: 23 reactions and 13 genes.

- chorismate + L-glutamine => 4-amino-4-deoxychorismate + L-glutamate in the cytosol. 4-amino-4-deoxychorismate synthase (EC 2.6.1.85), no gene assigned.
- 4-amino-4-deoxychorismate => 4-Aminobenzoate + H+ + Pyruvate in the cytosol. 4-aminobenzoate synthase (EC 4.1.3.38), no gene assigned.
- 2-Amino-4-hydroxy-6-hydroxymethyl-7,8-dihydropteridine + 4-Aminobenzoate => Dihydropteroate + H2O in the cytosol. dihydropteroate synthase (EC 2.5.1.15), encoded by ERR1203975.contigs.RAST.CDS.676.
- ATP + Dihydropteroate + L-glutamate => ADP + 7,8-Dihydrofolate + H+ + phosphate in the cytosol. dihydrofolate synthase (EC 6.3.2.12), encoded by (ERR1203975.contigs.RAST.CDS.673 or ERR1203975.contigs.RAST.CDS.1944) and (ERR1203975.contigs.RAST.CDS.673 or ERR1203975.contigs.RAST.CDS.1944).
- 7,8-Dihydrofolate + NADP+ <=> Folate + NADPH in the cytosol. dihydrofolate reductase (EC 1.5.1.3), encoded by ERR1203975.contigs.RAST.CDS.2969.
- 7,8-Dihydrofolate + H+ + NADPH <=> NADP+ + 5,6,7,8-Tetrahydrofolate in the cytosol. Dihydrofolate Reductase (EC 1.5.1.3), encoded by ERR1203975.contigs.RAST.CDS.2969.
- ATP + L-glutamate + 5,6,7,8-Tetrahydrofolate => ADP + H+ + phosphate + Tetrahydrofolyl-[Glu](2) in the cytosol. TetrahydrofolateL-glutamate gamma-ligase (ADP-forming) (EC 6.3.2.17), encoded by (ERR1203975.contigs.RAST.CDS.1944 or ERR1203975.contigs.RAST.CDS.673) and (ERR1203975.contigs.RAST.CDS.1944 or ERR1203975.contigs.RAST.CDS.673).
- ATP + Formate + 5,6,7,8-Tetrahydrofolate => 10-Formyltetrahydrofolate + ADP + phosphate in the cytosol. Formate-Tetrahydrofolate Ligase (EC 6.3.2.17), encoded by ERR1203975.contigs.RAST.CDS.1255.
- 10-Formyltetrahydrofolate + ATP + 4 L-glutamate => 10-formyltetrahydrofolate-[Glu](5) + ADP + 3 H2O + H+ + phosphate in the cytosol. Folylpolyglutamate Synthetase (10Fthf) (EC 6.3.2.17), encoded by (ERR1203975.contigs.RAST.CDS.673 or ERR1203975.contigs.RAST.CDS.1944) and (ERR1203975.contigs.RAST.CDS.673 or ERR1203975.contigs.RAST.CDS.1944).
- H2O + 5,10-Methenyltetrahydrofolate <=> 10-Formyltetrahydrofolate + H+ in the cytosol. Methenyltetrahydrofolate Cyclohydrolase (EC 3.5.4.9), encoded by ERR1203975.contigs.RAST.CDS.1255 or (ERR1203975.contigs.RAST.CDS.2185 and ERR1203975.contigs.RAST.CDS.2185).
- 2-Amino-4-hydroxy-6-hydroxymethyl-7,8-dihydropteridine diphosphate + 4-Aminobenzoate => Dihydropteroate + Diphosphate in the cytosol. dihydropteroate synthase (EC 2.5.1.15), encoded by ERR1203975.contigs.RAST.CDS.676.
- 7,8-dihydroneopterin 3-triphosphate(4-) + 3 H2O => Dihydroneopterin + 2 H+ + 3 phosphate in the cytosol. alkaline phosphatase (Dihydroneopterin) (EC 3.1.3.1), encoded by ERR1203975.contigs.RAST.CDS.675.
- Dihydroneopterin => 2-Amino-4-hydroxy-6-hydroxymethyl-7,8-dihydropteridine + glycolaldehyde in the cytosol. dihydroneopterin aldolase (EC 4.1.2.25), encoded by ERR1203975.contigs.RAST.CDS.677.
- 2-Amino-4-hydroxy-6-hydroxymethyl-7,8-dihydropteridine + ATP => 2-Amino-4-hydroxy-6-hydroxymethyl-7,8-dihydropteridine diphosphate + AMP + H+ in the cytosol. 2-amino-4-hydroxy-6-hydroxymethyldihydropteridine diphosphokinase (EC 2.7.6.3), encoded by ERR1203975.contigs.RAST.CDS.677.
- meso-2,6-Diaminoheptanedioate + H2O + NADP+ <=> H+ + L-2-Amino-6-oxopimelate + NADPH + Ammonium in the cytosol. Meso-diaminopimelate D-dehydrogenase (EC 1.4.1.16), encoded by ERR1203975.contigs.RAST.CDS.542.
- 5-Formiminotetrahydrofolate + 2 H+ <=> 5,10-Methenyltetrahydrofolate + Ammonium in the cytosol. Formiminotetrahydrofolate Cyclodeaminase (Ec 4.3.1.4) (EC 3.2.1.18), encoded by ERR1203975.contigs.RAST.CDS.2184.
- 5,10-Methylenetetrahydrofolate + NADP+ <=> 5,10-Methenyltetrahydrofolate + NADPH in the cytosol. Methylenetetrahydrofolate Dehydrogenase (NADP) (EC 1.5.1.5), encoded by ERR1203975.contigs.RAST.CDS.2185 and ERR1203975.contigs.RAST.CDS.2185.
- 5-formyltetrahydrofolate(2-) + ATP => ADP + 5,10-Methenyltetrahydrofolate + phosphate in the cytosol. 5-Formethyltetrahydrofolate Cyclo-Ligase (EC 6.3.3.2), encoded by ERR1203975.contigs.RAST.CDS.2457.
- 5-Methyltetrahydrofolate + NADP+ <=> 2 H+ + 5,10-Methylenetetrahydrofolate + NADPH in the cytosol. methylenetetrahydrofolate reductase NADPH2 (EC 1.5.1.20), encoded by ERR1203975.contigs.RAST.CDS.1876.
- GTP + H2O => Formamidopyrimidine nucleoside triphosphate in the cytosol. GTP 7, 8-8, 9-Dihydrolase (EC 3.5.4.16), encoded by ERR1203975.contigs.RAST.CDS.674.
- Formamidopyrimidine nucleoside triphosphate + H2O => 2,5-Diaminopyrimidine nucleoside triphosphate + Formate + H+ in the cytosol. Formamidopyrimidine Nucleoside Triphosphate 7, 8-8, 9-Dihydrolase (EC 3.5.4.16), encoded by ERR1203975.contigs.RAST.CDS.674.
- 2,5-Diaminopyrimidine nucleoside triphosphate => 2,5-Diamino-6-(5-triphosphoryl-3,4-trihydroxy-2-oxopentyl)- amino-4-oxopyrimidine in the cytosol. GTP 7, 8-8, 9-Dihydrolase (EC 3.5.4.16), encoded by ERR1203975.contigs.RAST.CDS.674.
- 7,8-dihydroneopterin 3-triphosphate(4-) + H2O => 2,5-Diamino-6-(5-triphosphoryl-3,4-trihydroxy-2-oxopentyl)- amino-4-oxopyrimidine in the cytosol. 2-Amino-4-Hydroxy-6- (Erythro-1, 2, 3-Trihydroxypropyl) Dihydropteridine Triphosphate 7, 8-8, 9-Dihydrolase (EC 3.5.4.16), encoded by ERR1203975.contigs.RAST.CDS.674.

Subsystem: Folate metabolism